Iron-sulfur cluster biosynthesis in Schizosaccharomyces octosporus yFS286

Class: Cofactor biosynthesis. Proteins placed by automatic annotation (unreviewed entries).

Other members. Genes: SOCG_02477 (S9Q5S7)
